L-histidine degradation into L-glutamate in Agrobacterium bohemicum

Class: Amino-acid degradation. Proteins placed by automatic annotation (unreviewed entries).

Sub-pathway: N-formimidoyl-L-glutamate from L-histidine
Step 1 of 3: histidine ammonia-lyase (EC 4.3.1.3). Genes: hutH (ATO67_12645, A0A135NYW1)
  L-histidine = trans-urocanate + NH4(+) [RHEA:21232]
Step 2 of 3: urocanate hydratase (EC 4.2.1.49). Genes: hutU (ATO67_12655, A0A135NYW4)
  4-imidazolone-5-propanoate = trans-urocanate + H2O [RHEA:13101]
Step 3 of 3: imidazolonepropionase (EC 3.5.2.7). Genes: hutI (ATO67_12640, A0A135NYX7)
  4-imidazolone-5-propanoate + H2O = N-formimidoyl-L-glutamate [RHEA:23660]
